Organism: Ananas comosus
Source: MapMan bin assignment (PLAZA 5.0)

Genes assigned to this bin (3):
- LOC109707422 (protein argonaute 1B-like)
- Aco009780
- Aco004236

MapMan bin: RNA processing > mRNA silencing > miRNA pathway > miRNA recruiting factor (AGO1/AGO10)
Identifier: 16.9.2.7
Parent bin: RNA processing > mRNA silencing > miRNA pathway
